# Sphingolipid metabolism - Nocardia asteroides
KEGG pathway nad00600
Organism: Nocardia asteroides (Prokaryotes > Bacteria > Actinomycetota > Nocardia)
Projected from a reference pathway through KEGG orthologs, so not all of it need apply to this organism.
Class: Metabolism > Lipid metabolism

Reactions
- N-Acylsphingosine => Sphingosine. N-Acylsphingosine + H2O <=> Fatty acid + Sphingosine (R01494, EC 3.5.1.23). Catalysed by neutral ceramidase: NCTC11293_01449, NCTC11293_03287.
- Dihydroceramide => Sphinganine. Dihydroceramide + H2O <=> Fatty acid + Sphinganine (R06518, EC 3.5.1.23). Catalysed by neutral ceramidase: NCTC11293_01449, NCTC11293_03287.
- Phytoceramide => Phytosphingosine. Phytoceramide + H2O <=> Fatty acid + Phytosphingosine (R06528, EC 3.5.1.23). Catalysed by neutral ceramidase: NCTC11293_01449, NCTC11293_03287.
